Organism: Spirodela polyrhiza
Source: MapMan bin assignment (PLAZA 5.0)

Genes assigned to this bin (2):
- Spipo11G0060200
- Spipo16G0045100

MapMan bin: Protein homeostasis > ubiquitin-proteasome system > ubiquitin-fold protein deconjugation > ubiquitin deconjugation > UBP deubiquitinase activities > deubiquitinase (UBP3-4)
Identifier: 19.2.3.1.1.2
Parent bin: Protein homeostasis > ubiquitin-proteasome system > ubiquitin-fold protein deconjugation > ubiquitin deconjugation > UBP deubiquitinase activities
